Organism: Nicotiana tabacum. Proteins placed by automatic annotation (unreviewed entries).

Sub-pathway: CDP-diacylglycerol from sn-glycerol 3-phosphate
Step 1 of 3: glycerol-3-phosphate 1-O-acyltransferase (EC 2.3.1.15). Genes: LOC107768804 (A0A1S3XU33)
  sn-glycerol 3-phosphate + an acyl-CoA = a 1-acyl-sn-glycero-3-phosphate + CoA [RHEA:15325]
Step 2 of 3: 1-acylglycerol-3-phosphate O-acyltransferase (EC 2.3.1.51). Genes: LOC107762164 (A0A1S3X7W5), LOC107765480 (A0A1S3XI23), LOC107768249 (A0A1S3XSC5), LOC107774856 (A0A1S3YCN1), LOC107793710 (A0A1S4A4R7), LOC107802741 (A0A1S4AYN9), LOC107814856 (A0A1S4C3X5)
  a 1-acyl-sn-glycero-3-phosphate + an acyl-CoA = a 1,2-diacyl-sn-glycero-3-phosphate + CoA [RHEA:19709]
Step 3 of 3: phosphatidate cytidylyltransferase (EC 2.7.7.41). Genes: LOC107761528 (A0A1S3X5P8), LOC107765703 (A0A1S3XIW4), LOC107778349 (A0A1S3YQ25), LOC107806310 (A0A1S4BAM8), LOC107821937 (A0A1S4CS10), LOC107828630 (A0A1S4DDF4)
  a 1,2-diacyl-sn-glycero-3-phosphate + CTP + H(+) = a CDP-1,2-diacyl-sn-glycerol + diphosphate [RHEA:16229]

Not placed at a step:
Other members. Genes: LOC107775861 (A0A1S3YG00), LOC107800774 (A0A1S4ASG6)

Pathway: CDP-diacylglycerol biosynthesis (phospholipid metabolism) in Nicotiana tabacum.
